L-leucine biosynthesis in Calocera cornea HHB12733

Class: Amino-acid biosynthesis. Proteins placed by automatic annotation (unreviewed entries).

Sub-pathway: L-leucine from 3-methyl-2-oxobutanoate
Step 2 of 4: 3-isopropylmalate dehydratase (EC 4.2.1.33). Genes: CALCODRAFT_501529 (A0A165DKL7), CALCODRAFT_489418 (A0A165KAF9)
  (2R,3S)-3-isopropylmalate = (2S)-2-isopropylmalate [RHEA:32287]
Step 3 of 4: 3-isopropylmalate dehydrogenase (EC 1.1.1.85). Genes: CALCODRAFT_489328 (A0A165K8G3)
  (2R,3S)-3-isopropylmalate + NAD(+) = 4-methyl-2-oxopentanoate + CO2 + NADH [RHEA:32271]
